Organism: Tolypocladium paradoxum. Proteins placed by automatic annotation (unreviewed entries).

Sub-pathway: D-ribose 5-phosphate from beta-D-ribopyranose
Step 2 of 2: ribokinase (EC 2.7.1.15). Genes: TPAR_02160 (A0A2S4L5B8)
  D-ribose + ATP = D-ribose 5-phosphate + ADP + H(+) [RHEA:13697]

Pathway: D-ribose degradation (carbohydrate metabolism) in Tolypocladium paradoxum.
